Creatine biosynthesis in Grus americana

Class: Amine and polyamine biosynthesis. Proteins placed by automatic annotation (unreviewed entries).

Sub-pathway: creatine from L-arginine and glycine
Step 1 of 2: glycine amidinotransferase (EC 2.1.4.1). Genes: Gatm (GRUAME_R05173, A0A850U1H9)
  L-arginine + glycine = guanidinoacetate + L-ornithine [RHEA:13201]
